DNA replication - Candidatus Endolissoclinum faulkneri L2
KEGG pathway thal03030
Organism: Candidatus Endolissoclinum faulkneri L2 (Prokaryotes > Bacteria > Alphaproteobacteria > Endolissoclinum)
Projected from a reference pathway through KEGG orthologs, so not all of it need apply to this organism.
Class: Genetic Information Processing > Replication and repair

Genes:
- dnaQ (A1OE_4): DNA polymerase III, epsilon subunit [K02342; EC 2.7.7.7]
- dnaE (A1OE_934): DNA polymerase III, alpha subunit [K02337; EC 2.7.7.7]
- dnaX (A1OE_733): DNA polymerase III, subunits gamma and tau [K02343; EC 2.7.7.7]
- A1OE_927: ATPase involved in DNA replication [K02341; EC 2.7.7.7]
- holA (A1OE_475): DNA polymerase III, delta subunit [K02340; EC 2.7.7.7]
- A1OE_1420: glutaredoxin family protein [K02339; EC 2.7.7.7]
- dnaN (A1OE_781): DNA polymerase III, beta subunit [K02338; EC 2.7.7.7]
- dnaB (A1OE_711): replicative DNA helicase [K02314; EC 5.6.2.3]
- dnaG (A1OE_1401): DNA primase [K02316; EC 2.7.7.101]
- ssb (A1OE_200): single-strand binding family protein [K03111]
- A1OE_15: RNase H family protein [K03469; EC 3.1.26.4]
- A1OE_323: ribonuclease HII family protein [K03470; EC 3.1.26.4]
- ligA (A1OE_119): DNA ligase, NAD-dependent [K01972; EC 6.5.1.2]
